EMBL GEMs Wenyingzhuangia fucanilytica CZ1127: Alanine and Aspartate Metabolism
Organism: Wenyingzhuangia fucanilytica CZ1127
5 reactions and 6 genes.
The model file names no subsystems; reactions are grouped by the subsystem or pathway that their identifiers have in BiGG, VMH, KEGG or MetaCyc, so a group may be only a fragment of its pathway.

- L-Alanine ⇌ D-Alanine in the cytosol. Alanine racemase (EC 5.1.1.1), encoded by WP_068823910.1.
- 2-Oxoglutarate + L-Alanine ⇌ L-Glutamate + Pyruvate in the cytosol. L-alanine transaminase (EC 2.6.1.2), encoded by WP_068825132.1.
- 2-Oxoglutarate + L-Aspartate ⇌ L-Glutamate + Oxaloacetate in the cytosol. Aspartate transaminase (EC 2.6.1.1), encoded by WP_068823878.1 or WP_068825132.1 or WP_068828575.1 or WP_068828581.1.
- L-Asparagine + H2O → L-Aspartate + Ammonium in the cytosol. L-asparaginase (EC 3.5.1.38), encoded by WP_068827513.1.
- L-Asparagine + H2O → L-Aspartate + Ammonium in the periplasm. L-asparaginase (EC 3.5.1.38), encoded by WP_068827513.1.